Protein sumoylation in Herpetotheres cachinnans

Class: Protein modification. Proteins placed by automatic annotation (unreviewed entries).

Other members. Genes: Nsmce2 (HERCAC_R05688, A0A7L0GN52), Pias1 (HERCAC_R08614, A0A7L0GZ43), Pias4 (HERCAC_R10066, A0A7L0H026), Pias2 (HERCAC_R08722, A0A7L0H0L8), Pias3 (HERCAC_R11087, A0A7L0H3U9)
